A KEGG organism pathway
Organism: Pseudomonas aeruginosa SCV20265 (Prokaryotes > Bacteria > other Gammaproteobacteria > Pseudomonas)
The steps and any description are KEGG's general ones. This genome's genes are matched to them by orthology.

## Reaction sequence 1
1) Benzoate => (1R,6S)-1,6-Dihydroxycyclohexa-2,4-diene-1-carboxylate. Benzoate + NADH + H+ + Oxygen <=> (1R,6S)-1,6-Dihydroxycyclohexa-2,4-diene-1-carboxylate + NAD+ (R05621, EC 1.14.12.10). Catalysed by benzoate/toluate 1,2-dioxygenase subunit alpha: SCV20265_2791; benzoate/toluate 1,2-dioxygenase subunit beta: SCV20265_2792; benzoate/toluate 1,2-dioxygenase reductase component: SCV20265_2793.
2) (1R,6S)-1,6-Dihydroxycyclohexa-2,4-diene-1-carboxylate => Catechol. (1R,6S)-1,6-Dihydroxycyclohexa-2,4-diene-1-carboxylate + NAD+ <=> Catechol + NADH + CO2 + H+ (R00813, EC 1.3.1.25). Catalysed by dihydroxycyclohexadiene carboxylate dehydrogenase: SCV20265_2794.
3) New starting compound: Toluate => cis-1,2-Dihydroxy-4-methylcyclohexa-3,5-diene-1-carboxylate. Toluate + Oxygen + NADH + H+ <=> cis-1,2-Dihydroxy-4-methylcyclohexa-3,5-diene-1-carboxylate + NAD+ (R05290, EC 1.14.12.-). Catalysed by benzoate/toluate 1,2-dioxygenase subunit alpha: SCV20265_2791; benzoate/toluate 1,2-dioxygenase subunit beta: SCV20265_2792; benzoate/toluate 1,2-dioxygenase reductase component: SCV20265_2793.
4) cis-1,2-Dihydroxy-4-methylcyclohexa-3,5-diene-1-carboxylate => 4-Methylcatechol. cis-1,2-Dihydroxy-4-methylcyclohexa-3,5-diene-1-carboxylate + NAD+ <=> 4-Methylcatechol + CO2 + NADH + H+ (R05292, EC 1.3.1.67). Catalysed by dihydroxycyclohexadiene carboxylate dehydrogenase: SCV20265_2794.
5) New starting compound: o-Toluate => 1,2-Dihydroxy-6-methylcyclohexa-3,5-dienecarboxylate. o-Toluate + Oxygen + NADH + H+ <=> 1,2-Dihydroxy-6-methylcyclohexa-3,5-dienecarboxylate + NAD+ (R05428, EC 1.14.12.-). Catalysed by benzoate/toluate 1,2-dioxygenase subunit alpha: SCV20265_2791; benzoate/toluate 1,2-dioxygenase subunit beta: SCV20265_2792; benzoate/toluate 1,2-dioxygenase reductase component: SCV20265_2793.
6) 1,2-Dihydroxy-6-methylcyclohexa-3,5-dienecarboxylate => 2,3-Dihydroxytoluene. 1,2-Dihydroxy-6-methylcyclohexa-3,5-dienecarboxylate + NAD+ <=> 2,3-Dihydroxytoluene + NADH + CO2 + H+ (R05314, EC 1.3.1.68). Catalysed by dihydroxycyclohexadiene carboxylate dehydrogenase: SCV20265_2794.
7) New starting compound: m-Methylbenzoate => 1,6-Dihydroxy-5-methylcyclohexa-2,4-dienecarboxylate. m-Methylbenzoate + NADH + Oxygen + H+ <=> 1,6-Dihydroxy-5-methylcyclohexa-2,4-dienecarboxylate + NAD+ (R05665, EC 1.14.12.-). Catalysed by benzoate/toluate 1,2-dioxygenase subunit alpha: SCV20265_2791; benzoate/toluate 1,2-dioxygenase subunit beta: SCV20265_2792; benzoate/toluate 1,2-dioxygenase reductase component: SCV20265_2793.
8) 1,6-Dihydroxy-5-methylcyclohexa-2,4-dienecarboxylate => 2,3-Dihydroxytoluene. 1,6-Dihydroxy-5-methylcyclohexa-2,4-dienecarboxylate + NAD+ <=> 2,3-Dihydroxytoluene + CO2 + NADH + H+ (R05309, EC 1.3.1.-). Catalysed by dihydroxycyclohexadiene carboxylate dehydrogenase: SCV20265_2794.

## Further reactions
- p-Cumate => cis-2,3-Dihydroxy-2,3-dihydro-p-cumate. p-Cumate + Oxygen + NADH + H+ <=> cis-2,3-Dihydroxy-2,3-dihydro-p-cumate + NAD+ (R05247, EC 1.14.12.25). Catalysed by p-cumate 2,3-dioxygenase subunit alpha: SCV20265_3300; p-cumate 2,3-dioxygenase subunit beta: SCV20265_3298.
- Toluate => cis-1,2-Dihydroxy-4-methylcyclohexa-3,5-diene-1-carboxylate. Toluate + Oxygen + NADPH + H+ <=> cis-1,2-Dihydroxy-4-methylcyclohexa-3,5-diene-1-carboxylate + NADP+ (R05291, EC 1.14.12.-). Catalysed by benzoate/toluate 1,2-dioxygenase subunit alpha: SCV20265_2791; benzoate/toluate 1,2-dioxygenase subunit beta: SCV20265_2792; benzoate/toluate 1,2-dioxygenase reductase component: SCV20265_2793.
- cis-1,2-Dihydroxy-4-methylcyclohexa-3,5-diene-1-carboxylate => 4-Methylcatechol. cis-1,2-Dihydroxy-4-methylcyclohexa-3,5-diene-1-carboxylate + NADP+ <=> 4-Methylcatechol + CO2 + NADPH + H+ (R05293, EC 1.3.1.67). Catalysed by dihydroxycyclohexadiene carboxylate dehydrogenase: SCV20265_2794.

The pathway described above: Xylene degradation - Pseudomonas aeruginosa SCV20265
KEGG pathway paes00622
Class: Metabolism > Xenobiotics biodegradation and metabolism

## Modules complete in this genome
- Benzoate degradation, benzoate => catechol / methylbenzoate => methylcatechol (M00551)
